Protein modification > phosphorylation > protein serine/threonine phosphatase superfamily > PPP Fe-Zn-dependent phosphatase families > PP7-class phosphatase
Oryza sativa Japonica Group, MapMan bin assignment (MapMan store resource 541)

Identifier: 18.4.25.1.6
Parent bin: Protein modification > phosphorylation > protein serine/threonine phosphatase superfamily > PPP Fe-Zn-dependent phosphatase families

Genes assigned to this bin (1):
- LOC107278396 (serine/threonine-protein phosphatase 7)
